Organism: Danio rerio

Inferred computationally, by protein orthology, from the curated human pathway; names of forms and residue numbers follow that pathway's proteins.

Steps, following the curated links (steps without a link are placed after those that make their inputs), forming a cycle whose starting point here is arbitrary:

Reaction 1: PI(3,5)P2 is dephosphorylated to PI3P by SYNJ at the plasma membrane
Inputs: PI(3,5)P2 [plasma membrane] + H2O [cytosol]
Outputs: PI3P [plasma membrane] + Pi [cytosol]
Enzyme or catalyst: OCRL [cytosol], phosphatidylinositol-3,5-bisphosphate 5-phosphatase activity (EC 3.1.3)
Where:
  PI(3,5)P2 = 1-phosphatidyl-1D-myo-inositol 3,5-bisphosphate(5-)
  PI3P = 1-phosphatidyl-1D-myo-inositol 3-phosphate(3-)
References, PMID: 18093523, 10224048, 11084340
Followed by: step 16, step 20, step 14, step 2

Reaction 2: PI3P is phosphorylated to PI(3,4)P2 by PIP4K2/5K1 at the plasma membrane
Inputs: PI3P [plasma membrane] + ATP [cytosol]
Outputs: PI(3,4)P2 [plasma membrane] + ADP [cytosol]
Enzyme or catalyst: PIP4K2/5K1 [cytosol], 1-phosphatidylinositol-3-phosphate 4-kinase activity (EC 2.7.1)
Where:
  PI(3,4)P2 = 1-phosphatidyl-1D-myo-inositol 3,4-bisphosphate
  PIP4K2/5K1 = any of PIP4K2A:PIP4K2A, PIP5K1A (pip5k1aa)
  PIP4K2A:PIP4K2A = complex of 2 pip4k2aa
References, PMID: 18753295, 19896968, 9211928, 9367159, 12422219, 9660759, 11604140
Followed by: step 6, step 13, step 3

Reaction 3: PI(3,4)P2 is phosphorylated to PI(3,4,5)P3 by PIP5K1A-C at the plasma membrane
Inputs: PI(3,4)P2 [plasma membrane] + ATP [cytosol]
Outputs: PIP3 [plasma membrane] + ADP [cytosol]
Enzyme or catalyst: PIP5K1A (pip5k1aa) [cytosol], phosphatidylinositol kinase activity
Where:
  PIP3 = 1-phosphatidyl-1D-myo-inositol 3,4,5-trisphosphate(7-)
References, PMID: 9211928, 12847086, 12422219, 9660759, 11604140
Followed by: step 4, step 5

Reaction 4: PTEN dephosphorylates PIP3
Inputs: PIP3 [plasma membrane] + H2O [cytosol]
Outputs: PIP2 [plasma membrane] + Pi [cytosol]
Enzyme or catalyst: ptenb [cytosol], phosphatidylinositol-3,4,5-trisphosphate 3-phosphatase activity (EC 3.1.3.67)
Where:
  PIP2 = 1-phosphatidyl-1D-myo-inositol 4,5-bisphosphate(5-)
References, PMID: 12808147, 9811831, 10555148, 9593664, 8681945
Follows, from another pathway: PI3K produces PIP3 and other phosphatidyl inositides; PI3K phosphorylates PIP2 to PIP3
Followed by: step 10
Leads on, in another pathway, to: PI(4,5)P2 is hydrolysed to I(1,4,5)P3 and DAG by cytosolic PLC[2] at the plasma membrane; PI(4,5)P2, PI(3,4)P2 and PI(3,4,5)P3 are dephosphorylated to PI5P, PI3P and PI(3,4)P by INPP5F at the endosome membrane; PI(4,5)P2 is hydrolysed to I(1,4,5)P3 and DAG by tethered PLC[1] at the plasma membrane

Reaction 5: PI(3,4,5)P3 is dephosphorylated to PI(3,4)P2 by INPP5[2] at the plasma membrane
Inputs: PIP3 [plasma membrane] + H2O [cytosol]
Outputs: PI(3,4)P2 [plasma membrane] + Pi [cytosol]
Enzyme or catalyst: inppl1a [cytosol], phosphatidylinositol-3,4,5-trisphosphate 5-phosphatase activity (EC 3.1.3.86)
References, PMID: 11349134, 9660833, 10753883, 8769125, 10593988, 10822173, 12536145, 10194451, 8723348
Followed by: step 6, step 13, step 3

Reaction 6: PI(3,4)P2 is dephosphorylated to PI4P by PTEN at the plasma membrane
Inputs: PI(3,4)P2 [plasma membrane] + H2O [cytosol]
Outputs: Pi [cytosol] + PI4P [plasma membrane]
Enzyme or catalyst: ptenb [cytosol], phosphatidylinositol-3,4-bisphosphate 3-phosphatase activity
Where:
  PI4P = 1-phosphatidyl-1D-myo-inositol 4-phosphate
References, PMID: 9811831, 12808147, 10555148, 8681945
Followed by: step 7, step 17, step 12

Reaction 7: PI4P is dephosphorylated to PI by SYNJ at the plasma membrane
Inputs: PI4P [plasma membrane] + H2O [cytosol]
Outputs: Pi [cytosol] + PI [plasma membrane]
Enzyme or catalyst: OCRL [cytosol], phosphatidylinositol phosphate 4-phosphatase activity
Where:
  PI = 1-phosphatidyl-1D-myo-inositol(1-)
References, PMID: 18093523, 15080793, 10224048, 11084340
Followed by: step 11, step 8
Leads on, in another pathway, to: PI is hydrolyzed to 1-acyl LPI by PLA2[15]

Reaction 8: PI is phosphorylated to PI5P by PIP5K1A/B at the plasma membrane
Inputs: PI [plasma membrane] + ATP [cytosol]
Outputs: PI5P [plasma membrane] + ADP [cytosol]
Enzyme or catalyst: PIP5K1A (pip5k1aa) [cytosol], 1-phosphatidylinositol-5-kinase activity (EC 2.7.1)
Where:
  PI5P = 1-phosphatidyl-1D-myo-inositol 5-phosphate(3-)
References, PMID: 9660759
Followed by: step 9

Reaction 9: PI5P is phosphorylated to PI(4,5)P2 by PIP4K2 dimers at the plasma membrane
Inputs: PI5P [plasma membrane] + ATP [cytosol]
Outputs: PIP2 [plasma membrane] + ADP [cytosol]
Enzyme or catalyst: PIP4K2 dimers [cytosol], 1-phosphatidylinositol-5-phosphate 4-kinase activity (EC 2.7.1.149)
Where:
  PIP4K2 dimers = any of PIP4K2A:PIP4K2A, PIP4K2A:PIP4K2C, PIP4K2C:PIP4K2C
  PIP4K2A:PIP4K2C = complex of pip4k2aa, pip4k2c (pip4k2ca)
  PIP4K2C:PIP4K2C = complex of 2 pip4k2c (pip4k2ca)
References, PMID: 23758345, 18753295, 9367159, 19896968, 25495341
Followed by: step 10
Leads on, in another pathway, to: PI(4,5)P2 is hydrolysed to I(1,4,5)P3 and DAG by cytosolic PLC[2] at the plasma membrane; PI(4,5)P2, PI(3,4)P2 and PI(3,4,5)P3 are dephosphorylated to PI5P, PI3P and PI(3,4)P by INPP5F at the endosome membrane; PI(4,5)P2 is hydrolysed to I(1,4,5)P3 and DAG by tethered PLC[1] at the plasma membrane; PI3K phosphorylates PIP2 to PIP3

Reaction 10: PI(4,5)P2 is phosphorylated to PI(3,4,5)P3 by PIK3C[1] at the plasma membrane
Inputs: PIP2 [plasma membrane] + ATP [cytosol]
Outputs: PIP3 [plasma membrane] + ADP [cytosol]
Enzyme or catalyst: PIK3C(1) [cytosol], 1-phosphatidylinositol-4,5-bisphosphate 3-kinase activity (EC 2.7.1.153)
Where:
  PIK3C(1) = any of PIK3CA:PIK3R1, PIK3CA:PIK3R2, PIK3CA:PIK3R3, PIK3CB:PIK3R1, PIK3CB:PIK3R2, PIK3CB:PIK3R3, PIK3CD:PIK3R1, PIK3CD:PIK3R2, PIK3CD:PIK3R3
  PIK3CA:PIK3R1 = complex of PIK3R1, PIK3CA
  PIK3CA:PIK3R2 = complex of PIK3R2, PIK3CA
  PIK3CA:PIK3R3 = complex of pik3r3a, PIK3CA
  PIK3CB:PIK3R1 = complex of PIK3CB, PIK3R1
  PIK3CB:PIK3R2 = complex of PIK3R2, PIK3CB
  PIK3CB:PIK3R3 = complex of PIK3CB, pik3r3a
  PIK3CD:PIK3R1 = complex of PIK3R1, PIK3CD
  PIK3CD:PIK3R2 = complex of PIK3R2, PIK3CD
  PIK3CD:PIK3R3 = complex of pik3r3a, PIK3CD
References, PMID: 9094719, 15797027, 16476736, 7624799, 9113989, 15135396, 9524259
Followed by: step 4, step 5

Reaction 11: PI is phosphorylated to PI4P by PI4K2A/B at the plasma membrane
Inputs: PI [plasma membrane] + ATP [cytosol]
Outputs: PI4P [plasma membrane] + ADP [cytosol]
Enzyme or catalyst: PI4K2A/2B [cytosol], 1-phosphatidylinositol 4-kinase activity (EC 2.7.1.67)
Where:
  PI4K2A/2B = any of PI4K2A, PI4K2B
References, PMID: 12324459, 11923287, 11279162
Followed by: step 7, step 17, step 12

Reaction 12: PI4P is phosphorylated to PI(3,4)P2 by PI3K3C[2] at the plasma membrane
Inputs: PI4P [plasma membrane] + ATP [cytosol]
Outputs: PI(3,4)P2 [plasma membrane] + ADP [cytosol]
Enzyme or catalyst: PIK3(2) [cytosol], 1-phosphatidylinositol-4-phosphate 3-kinase activity (EC 2.7.1.154)
Where:
  PIK3(2) = any of PIK3CA:PIK3R1, PIK3CA:PIK3R2, PIK3CA:PIK3R3, PIK3CB:PIK3R1, PIK3CB:PIK3R2, PIK3CB:PIK3R3, PIK3CD:PIK3R1, PIK3CD:PIK3R2, PIK3CD:PIK3R3, PIK3C2A:Ca2+/Mg2+, PIK3C2B:Ca2+/Mg2+/Mn2+
  PIK3C2A:Ca2+/Mg2+ = complex of PIK3C2A, Ca2+/Mg2+
  Ca2+/Mg2+ = any of Ca2+, Mg2+
  PIK3C2B:Ca2+/Mg2+/Mn2+ = complex of pik3c2b homologue F1QWN6, Ca2+/Mg2+/Mn2+
  Ca2+/Mg2+/Mn2+ = any of Ca2+, Mg2+, Mn2+
References, PMID: 9516481, 9286278, 9514948, 15797027, 7624799, 10805725, 9113989, 15135396, 9830063
Followed by: step 6, step 13, step 3

Reaction 13: PI(3,4)P2 is dephosphorylated to PI3P by INPP4A/B at the plasma membrane
Inputs: PI(3,4)P2 [plasma membrane] + H2O [cytosol]
Outputs: PI3P [plasma membrane] + Pi [cytosol]
Enzyme or catalyst: inpp4aa [cytosol], phosphatidylinositol-3,4-bisphosphate 4-phosphatase activity (EC 3.1.3.66)
References, PMID: 9295334, 7608176, 15716355
Followed by: step 16, step 20, step 14, step 2

Reaction 14: PI3P is phosphorylated to PI(3,5)P2 by PIP5K1A/B at the plasma membrane
Inputs: PI3P [plasma membrane] + ATP [cytosol]
Outputs: PI(3,5)P2 [plasma membrane] + ADP [cytosol]
Enzyme or catalyst: PIP5K1A (pip5k1aa) [cytosol], 1-phosphatidylinositol-3-phosphate 5-kinase activity (EC 2.7.1.150)
References, PMID: 9660759
Followed by: step 18, step 1, step 15

Reaction 15: PI(3,5)P2 is dephosphorylated to PI5P by SYNJ/MTMs at the plasma membrane
Inputs: PI(3,5)P2 [plasma membrane] + H2O [cytosol]
Outputs: Pi [cytosol] + PI5P [plasma membrane]
Enzyme or catalyst: SYNJ/MTM(1) [cytosol], phosphatidylinositol-3,5-bisphosphate 3-phosphatase activity (EC 3.1.3.95)
Where:
  SYNJ/MTM(1) = any of MTM1, MTMR1 (mtmr1b), MTMR6, MTMR14
References, PMID: 17651088, 16914545, 12118066, 17008356, 12646134, 14660569, 15840652, 11676921, 10224048
Followed by: step 9

Reaction 16: PI3P is dephosphorylated to PI by SYNJ/MTMs at the plasma membrane
Inputs: PI3P [plasma membrane] + H2O [cytosol]
Outputs: Pi [cytosol] + PI [plasma membrane]
Enzyme or catalyst: SYNJ/MTM(1) [cytosol], phosphatidylinositol-3-phosphate phosphatase activity (EC 3.1.3.64)
References, PMID: 17651088, 16914545, 12118066, 17008356, 12646134, 11302699, 14660569, 15840652, 11676921, 11733541, 10224048
Followed by: step 11, step 8
Leads on, in another pathway, to: PI is hydrolyzed to 1-acyl LPI by PLA2[15]

Reaction 17: PI4P is phosphorylated to PI(4,5)P2 by PIP5K1A-C at the plasma membrane
Inputs: PI4P [plasma membrane] + ATP [cytosol]
Outputs: PIP2 [plasma membrane] + ADP [cytosol]
Enzyme or catalyst: PIP5K1A (pip5k1aa) [cytosol], 1-phosphatidylinositol-4-phosphate 5-kinase activity (EC 2.7.1.68)
References, PMID: 9211928, 16979564, 12422219, 17245604, 15464023
Followed by: step 10
Leads on, in another pathway, to: PI(4,5)P2 is hydrolysed to I(1,4,5)P3 and DAG by cytosolic PLC[2] at the plasma membrane; PI(4,5)P2, PI(3,4)P2 and PI(3,4,5)P3 are dephosphorylated to PI5P, PI3P and PI(3,4)P by INPP5F at the endosome membrane; PI(4,5)P2 is hydrolysed to I(1,4,5)P3 and DAG by tethered PLC[1] at the plasma membrane; PI3K phosphorylates PIP2 to PIP3

Reaction 18: PI(3,5)P2 is dephosphorylated to PI5P by MTMR9-bound MTMR6 or MTMR8 at the plasma membrane
Inputs: PI(3,5)P2 [plasma membrane] + H2O [cytosol]
Outputs: Pi [cytosol] + PI5P [plasma membrane]
Enzyme or catalyst: MTMR6:MTMR9,MTMR8:MTMR9 [cytosol], phosphatidylinositol-3,5-bisphosphate 3-phosphatase activity (EC 3.1.3.95)
Where:
  MTMR6:MTMR9,MTMR8:MTMR9 = any of MTMR6:MTMR9, MTMR8:MTMR9
  MTMR6:MTMR9 = complex of MTMR6, MTMR9
  MTMR8:MTMR9 = complex of MTMR8, MTMR9
References, PMID: 19038970, 22647598

Reaction 19: PLEKHA3,8 bind PI4P, ARF1
Inputs: PI4P + PLEKHA3,8 + ARF1
Outputs: ARF1:PLEKHA3,8:PI4P
Compartment: Golgi membrane
Enzyme or catalyst: PLEKHA3,8, molecular carrier activity
Where:
  PLEKHA3,8 = any of plekha3, plekha8
  ARF1:PLEKHA3,8:PI4P = complex of PI4P, PLEKHA3,8, ARF1
References, PMID: 15107860, 10559940

Reaction 20: PI3P is dephosphorylated to PI by MTMR9-bound MTMR8 or MTMR6 at the plasma membrane
Inputs: PI3P [plasma membrane] + H2O [cytosol]
Outputs: Pi [cytosol] + PI [plasma membrane]
Enzyme or catalyst: MTMR6:MTMR9,MTMR8:MTMR9 [cytosol], phosphatidylinositol-3-phosphate phosphatase activity (EC 3.1.3.64)
References, PMID: 22647598

Reaction 21: p-Y389,400-RUFY1 translocates from cytosol to early endosome membrane
Inputs: phospho-rufy1 [cytosol]
Outputs: phospho-rufy1 [early endosome membrane]
Where:
  phospho-rufy1: with O4'-phospho-L-tyrosine at 389, O4'-phospho-L-tyrosine at 400
References, PMID: 11877430

Reaction 22: p-Y389,400-RUFY1 binds RAB4A:GTP, RAB5:GTP, RAB14:GTP
Inputs: RAB14:GTP + RAB5A:GTP + RAB4A:GTP + phospho-rufy1
Outputs: p-Y389,400-RUFY1:p-Y389,400-RUFY1:RAB4A:GTP:RAB5:GTP:RAB14:GTP
Compartment: early endosome membrane
Enzyme or catalyst: phospho-rufy1, protein-macromolecule adaptor activity (active unit: phospho-rufy1)
Where:
  RAB14:GTP = complex of GTP, RAB14
  RAB5A:GTP = complex of GTP, rab5aa
  RAB4A:GTP = complex of GTP, RAB4A
  p-Y389,400-RUFY1:p-Y389,400-RUFY1:RAB4A:GTP:RAB5:GTP:RAB14:GTP = complex of RAB14:GTP, RAB5A:GTP, RAB4A:GTP, phospho-rufy1
References, PMID: 16522682, 16154996, 23519112, 14617813, 20534812

Reaction 23: p-Y389,400-RUFY1 binds PI3P
Inputs: PI3P + phospho-rufy1
Outputs: p-Y389,400-RUFY1:PI3P
Compartment: early endosome membrane
Enzyme or catalyst: phospho-rufy1, protein-macromolecule adaptor activity (active unit: phospho-rufy1)
Where:
  p-Y389,400-RUFY1:PI3P = complex of PI3P, phospho-rufy1
References, PMID: 11877430

Reaction 24: MTMR8 binds MTMR9
Inputs: MTMR8 + MTMR9
Outputs: MTMR8:MTMR9
Compartment: cytosol
Enzyme or catalyst: MTMR9, phosphatase activator activity (active unit: MTMR9)
References, PMID: 22647598

Reaction 25: MTMR6 binds MTMR9
Inputs: MTMR6 + MTMR9
Outputs: MTMR6:MTMR9
Compartment: cytosol
Enzyme or catalyst: MTMR9, phosphatase activator activity (active unit: MTMR9)
References, PMID: 19038970

Participating genes (30): A0A2R8QSP1, F1QWN6, arf1, inpp4aa, inppl1a, mtm1, mtmr14, mtmr1b, mtmr6, mtmr8, mtmr9, ocrl, pi4k2a, pi4k2b, pik3ca, pik3cb, pik3cd, pik3r1, pik3r2, pik3r3a, pip4k2aa, pip4k2ca, pip5k1aa, plekha3, plekha8, ptenb, rab14, rab4a, rab5aa, rufy1

Pathway: Synthesis of PIPs at the plasma membrane
Reactome R-DRE-1660499; GO: phosphatidylinositol biosynthetic process (GO:0006661)

Part of: PI Metabolism

References, PMID: 9211928, 19896968, 16399794, 12646134, 12536145, 9660759, 9113989, 10224048, 11733541, 22647598